Siroheme biosynthesis in Micromonospora pisi

Class: Porphyrin-containing compound metabolism. Proteins placed by automatic annotation (unreviewed entries).

Sub-pathway: sirohydrochlorin from precorrin-2
Step 1 of 1: precorrin-2 dehydrogenase (EC 1.3.1.76). Genes: BDK92_2181 (A0A495JFS3)
  precorrin-2 + NAD(+) = sirohydrochlorin + NADH + 2 H(+) [RHEA:15613]
